Pathway: Bacterial chemotaxis - Gaoshiqia hydrogeniformans
KEGG pathway ghy02030
Organism: Gaoshiqia hydrogeniformans (Prokaryotes > Bacteria > Bacteroidota > Gaoshiqia)
The steps and any description are KEGG's general ones. This genome's genes are matched to them by orthology.
Only part of this genome's gene assignments is listed here.
Class: Cellular Processes > Cell motility

[Interactions and regulation (reference wiring, genes placed by orthology)]
  D-Ribose activates ACOIT5_14525 [rbsB].

[Genes]
  ACOIT5_14525: D-ribose ABC transporter substrate-binding protein [K10439]
  ACOIT5_12135: chemotaxis protein CheB [K13924; EC 2.1.1.80, 3.1.1.61]
